Lipoate biosynthesis in Jiella pelagia HL-NP1

Genome GCF_026898155.1 (Alphaproteobacteria); 2 of 3 orthologous groups present.

- LipA, Lipoate synthase (COG0320; EC 2.8.1.8): OH818_RS25870 (WP_268883886.1, 324 aa)
- LipB, Lipoate-protein ligase B (COG0321; EC 2.3.1.181): OH818_RS27155 (WP_268881289.1, 257 aa)
Not found in this genome: LplA (COG0095)
